Organism: Vibrio agarilyticus. Proteins placed by automatic annotation (unreviewed entries).

Sub-pathway: L-valine from pyruvate
Step 1 of 4: acetolactate synthase (EC 2.2.1.6). Genes: HGP28_05570 (A0A7X8TP68), ilvN (HGP28_05565, A0A7X8TPG1), HGP28_15815 (A0A7X8YIF3)
  2 pyruvate + H(+) = (2S)-2-acetolactate + CO2 [RHEA:25249]
Step 2 of 4: ketol-acid reductoisomerase (NADP(+)) (EC 1.1.1.86); ketol-acid reductoisomerase [NAD(P)(+)] (EC 1.1.1.383). Genes: ilvC (HGP28_16265, A0A7X8TTD1)
  (2R)-2,3-dihydroxy-3-methylbutanoate + NADP(+) = (2S)-2-acetolactate + NADPH + H(+) [RHEA:22068]
  (2R,3R)-2,3-dihydroxy-3-methylpentanoate + NADP(+) = (S)-2-ethyl-2-hydroxy-3-oxobutanoate + NADPH + H(+) [RHEA:13493]
Step 3 of 4: dihydroxy-acid dehydratase (EC 4.2.1.9). Genes: ilvD (HGP28_15800, A0A7X8TT67)
  (2R)-2,3-dihydroxy-3-methylbutanoate = 3-methyl-2-oxobutanoate + H2O [RHEA:24809]
  (2R,3R)-2,3-dihydroxy-3-methylpentanoate = (S)-3-methyl-2-oxopentanoate + H2O [RHEA:27694]
Step 4 of 4: branched-chain-amino-acid transaminase (EC 2.6.1.42). Genes: ilvE (HGP28_15805, A0A7X8TT13)
  L-isoleucine + 2-oxoglutarate = (S)-3-methyl-2-oxopentanoate + L-glutamate [RHEA:24801]
  L-leucine + 2-oxoglutarate = 4-methyl-2-oxopentanoate + L-glutamate [RHEA:18321]
  L-valine + 2-oxoglutarate = 3-methyl-2-oxobutanoate + L-glutamate [RHEA:24813]

Pathway: L-valine biosynthesis (amino-acid biosynthesis) in Vibrio agarilyticus.
